A KEGG organism pathway
Organism: Pocillopora damicornis (lace coral) (Eukaryotes > Animals > other Eumetazoa > Cnidarians)
Projected from a reference pathway through KEGG orthologs, so not all of it need apply to this organism.

[Reactions]
- Morphine (BAN) => Morphine-3-glucuronide. Morphine + UDP-glucuronate <=> Morphine-3-glucuronide + UDP (R08262, EC 2.4.1.17). Catalysed by glucuronosyltransferase: 113672610, 113670667, 113676365, 113675379, 113666766, 113680799, 113679949, 113671419.
- Morphine (BAN) => Morphine-6-glucuronide. Morphine + UDP-glucuronate <=> Morphine-6-glucuronide + UDP (R08263, EC 2.4.1.17). Catalysed by glucuronosyltransferase: 113672610, 113670667, 113676365, 113675379, 113666766, 113680799, 113679949, 113671419.
- Codeine (USP) => Codeine-6-glucuronide. UDP-glucuronate + Codeine <=> UDP + Codeine-6-glucuronide (R08261, EC 2.4.1.17). Catalysed by glucuronosyltransferase: 113672610, 113670667, 113676365, 113675379, 113666766, 113680799, 113679949, 113671419.
- Tamoxifen (INN) => Tamoxifen N-oxide. Tamoxifen + Oxygen + NADPH + H+ <=> Tamoxifen N-oxide + NADP+ + H2O (R08266, EC 1.14.13.8). Catalysed by dimethylaniline monooxygenase (N-oxide forming) / hypotaurine monooxygenase: 113684392, 113686501, 113684420, 113686236.
- Aldophosphamide => 4-Glutathionyl cyclophosphamide. Aldophosphamide + Glutathione <=> 4-Glutathionyl cyclophosphamide + H2O (R08280, EC 2.5.1.18). Catalysed by glutathione S-transferase: 113672242, 113678817, 113685286, 113683213, 113671472, 113671473, 113679751, 113685792, 113669816, 113674219; prostaglandin-H2 D-isomerase / glutathione transferase: 113674641, 113674644, 113674646, 113675773; glutathione S-transferase kappa 1: 113679135; glutathione S-transferase P: 113679022.
- Aldophosphamide => Alcophosphamide. Aldophosphamide + NADH + H+ <=> Alcophosphamide + NAD+ (R08281, EC 1.1.1.1). Catalysed by S-(hydroxymethyl)glutathione dehydrogenase / alcohol dehydrogenase: 113673866, 113675058.
- 2-Phenyl-1,3-propanediol monocarbamate => 3-Carbamoyl-2-phenylpropionaldehyde. 2-Phenyl-1,3-propanediol monocarbamate + NAD+ <=> 3-Carbamoyl-2-phenylpropionaldehyde + NADH + H+ (R08306, EC 1.1.1.1). Catalysed by S-(hydroxymethyl)glutathione dehydrogenase / alcohol dehydrogenase: 113673866, 113675058.
- 4-Hydroxy-5-phenyltetrahydro-1,3-oxazin-2-one => 5-Phenyl-1,3-oxazinane-2,4-dione. 4-Hydroxy-5-phenyltetrahydro-1,3-oxazin-2-one + NAD+ <=> 5-Phenyl-1,3-oxazinane-2,4-dione + NADH + H+ (R08310, EC 1.1.1.1). Catalysed by S-(hydroxymethyl)glutathione dehydrogenase / alcohol dehydrogenase: 113673866, 113675058.
- Didemethylcitalopram => Citalopram aldehyde. Didemethylcitalopram + H2O + Oxygen <=> Citalopram aldehyde + Ammonia + Hydrogen peroxide (R08348, EC 1.4.3.4). Catalysed by monoamine oxidase: 113682889, 113667001, 113686932.
- Demethylcitalopram => Citalopram aldehyde. Demethylcitalopram + Oxygen + H2O <=> Citalopram aldehyde + Methylamine + Hydrogen peroxide (R08347, EC 1.4.3.4). Catalysed by monoamine oxidase: 113682889, 113667001, 113686932.
- Citalopram (USP/INN) => Citalopram aldehyde. Citalopram + Oxygen + H2O <=> Citalopram aldehyde + Dimethylamine + Hydrogen peroxide (R08346, EC 1.4.3.4). Catalysed by monoamine oxidase: 113682889, 113667001, 113686932.

This pathway is Drug metabolism - cytochrome P450 - Pocillopora damicornis (lace coral).
KEGG pathway pdam00982
Class: Metabolism > Xenobiotics biodegradation and metabolism
